Nucleotide excision repair - Oceanicola sp. D3
KEGG pathway ocd03420
Organism: Oceanicola sp. D3 (Prokaryotes > Bacteria > Alphaproteobacteria > Oceanicola)
Genes are placed on KEGG's reference pathway by orthology. The organism may not use every step.
Only part of this genome's gene assignments is listed here.
Class: Genetic Information Processing > Replication and repair

Genes:
  ligA (FHY55_10710): NAD-dependent DNA ligase LigA [K01972; EC 6.5.1.2]
  polA (FHY55_17670): DNA polymerase I [K02335; EC 2.7.7.7]
  FHY55_14315: DNA helicase II [K03657; EC 5.6.2.4]
  uvrA (FHY55_13405): excinuclease ABC subunit A [K03701]
  uvrB (FHY55_04075): excinuclease ABC subunit B [K03702]
  uvrC (FHY55_00650): excinuclease ABC subunit C [K03703]
  mfd (FHY55_11480): transcription-repair coupling factor [K03723; EC 5.6.2.4]
